Organism: Selaginella moellendorffii
Source: MapMan bin assignment (PLAZA 5.0)

Glutamyl-tRNA synthetase (1):
SMO134G0063

Glutamyl-tRNA reductase (3):
SMO004G0030, SMO116G0082, SMO361G0350

Glutamyl-tRNA reductase regulation (2):
SMO141G0180, SMO146G0309

Glutamate-1-semialdehyde-2,1-aminomutase (1):
SMO337G0012

MapMan bin: Coenzyme metabolism > tetrapyrrol biosynthesis > 5-aminolevulinic acid formation
Identifier: 7.12.1
Parent bin: Coenzyme metabolism > tetrapyrrol biosynthesis
Child terms with annotated genes: Coenzyme metabolism > tetrapyrrol biosynthesis > 5-aminolevulinic acid formation > glutamyl-tRNA synthetase (GluRS) (1); Coenzyme metabolism > tetrapyrrol biosynthesis > 5-aminolevulinic acid formation > glutamyl-tRNA reductase (3); Coenzyme metabolism > tetrapyrrol biosynthesis > 5-aminolevulinic acid formation > glutamyl-tRNA reductase regulation (2); Coenzyme metabolism > tetrapyrrol biosynthesis > 5-aminolevulinic acid formation > glutamate-1-semialdehyde-2,1-aminomutase (1)
